Methylglyoxal Metabolism in Agrococcus baldri IAM 15147
Subsystem of EMBL GEMs Agrococcus baldri IAM 15147, a genome-scale metabolic model of Agrococcus baldri IAM 15147. It holds 4 reactions and 6 genes.
The model file names no subsystems; reactions are grouped by the subsystem or pathway that their identifiers have in BiGG, VMH, KEGG or MetaCyc, so a group may be only a fragment of its pathway.

- Dihydroxyacetone phosphate → Methylglyoxal + Phosphate in the cytosol. Methylglyoxal synthase (EC 4.2.3.3), encoded by WP_092916573.1 (can also be spontaneous).
- H+ + Methylglyoxal + Nicotinamide adenine dinucleotide phosphate - reduced → Acetol + Nicotinamide adenine dinucleotide phosphate in the cytosol. Aldose reductase (methylglyoxal) (EC 1.1.1.-), encoded by WP_092914983.1 or WP_092915298.1 or WP_092915344.1 or WP_092915948.1.
- Reduced glutathione + Methylglyoxal → (R)-S-Lactoylglutathione in the cytosol. Lactoylglutathione lyase (EC 4.4.1.5), no gene assigned.
- H2O + (R)-S-Lactoylglutathione → Reduced glutathione + H+ + D-Lactate in the cytosol. Hydroxyacylglutathione hydrolase (EC 3.1.2.6), encoded by WP_092917020.1.

Genes: WP_092914983.1, WP_092915298.1, WP_092915344.1, WP_092915948.1, WP_092917020.1, WP_092916573.1